Organism: Rattus norvegicus (translated from human by orthology)

Regulation collected from pathway and interaction resources:
1. Cdk5 (Cyclin-dependent kinase 5) activates [this gene product] [CA1, Cui2007, HPRD, HPRD-phos, PhosphoPoint, PhosphoSite, REACH, SIGNOR, Sparser, Wang, iPTMnet, phosphoELM; PMID 8702879, 15822905, 10880969, 26903856, 28502042, 33242424]
2. Camk1 (Calcium/calmodulin-dependent protein kinase type 1) inhibits [this gene product] [CA1, Cui2007, HPRD, PhosphoPoint, PhosphoSite, SIGNOR, Sparser, Wang, dbPTM, iPTMnet; PMID 3118371, 10571231, 12237306, 9395448, 23461423]
3. Prkaca inhibits [this gene product] [CA1, Cui2007, HPRD, PhosphoPoint, PhosphoSite, SIGNOR, Wang, iPTMnet; PMID 14557263, 3118371, 7849051, 10571231, 12237306]
4. A0A8I6A2T9 inhibits (majority of sources) or activates [this gene product] [CA1, Cui2007, HPRD, PhosphoPoint, PhosphoSite, SIGNOR, Wang, iPTMnet, phosphoELM; PMID 14557263, 12237306, 15822905, 3118371]
5. Camk2a inhibits [this gene product] [CA1, Cui2007, Wang; PMID 3118371, 7849051, 7890745, 9016342]
6. Camk2g activates [this gene product] [HPRD, PhosphoPoint, PhosphoSite, SIGNOR, Sparser, Wang, iPTMnet, phosphoELM; PMID 3118371, 12237306, 15822905, 30028969]
7. Src (Proto-oncogene tyrosine-protein kinase Src) acts on [this gene product] [CA1, Cui2007, HPRD, PhosphoPoint, REACH, Sparser, Wang; PMID 9539797, 10899172, 23173039, 27115346]
8. Pak3 (Serine/threonine-protein kinase PAK 3) activates [this gene product] [HPRD, PhosphoPoint, PhosphoSite, SIGNOR, iPTMnet, phosphoELM; PMID 12237306, 15822905, 3118371]
9. A6J4J4 acts on [this gene product] [NetworKIN, SPIKE; PMID 17570479, 17525332]
10. Mapk1 inhibits [this gene product] [CA1, Cui2007, Wang; PMID 8622996, 8702879]
11. Pak2 (Serine/threonine-protein kinase PAK 2) acts on [this gene product] [HPRD, HPRD-phos, PhosphoPoint, PhosphoSite, SIGNOR, iPTMnet; PMID 10571231, 12237306]
12. Bdnf (Neurotrophic factor BDNF precursor form) activates [this gene product] [REACH, Wang; PMID 28392759]
13. Camk4 (Calcium/calmodulin-dependent protein kinase type IV) activates [this gene product] [CA1, Cui2007, Wang; PMID 10400638]
14. Cdk1 (Cyclin-dependent kinase 1) acts on [this gene product] [HPRD, NetworKIN, PhosphoSite, phosphoELM; PMID 17570479]
15. Cdk2 acts on [this gene product] [HPRD, NetworKIN, PhosphoSite, phosphoELM; PMID 17570479]
16. Mapk3 (Mitogen-activated protein kinase 3) acts on [this gene product] [HPRD, PhosphoPoint, iPTMnet; PMID 10725920]
17. Pdpk1 acts on [this gene product] [dbPTM; PMID 15822905]
18. Ppp3r1 inhibits [this gene product] [CA1; PMID 6330098]
19. Prkaa1 (5'-AMP-activated protein kinase catalytic subunit alpha-1) inhibits [this gene product] [SIGNOR, iPTMnet; PMID 10880969]
20. Uhmk1 (Serine/threonine-protein kinase Kist) acts on [this gene product] [PhosphoNetworks, PhosphoPoint, PhosphoSite, SIGNOR, iPTMnet, phosphoELM; PMID 10880969]
21. Signalling regulators without a cited paper, each acts on [this gene product]: A0A8I5ZYM4, A0A8I6A6S0, A6IFX6, A6K295, A6KIJ0, Cdk10, Cdk11b, Cdk12, Cdk16, Cdk18, Cdk20, Cdk7, Cdk9 [HPRD, PhosphoSite, phosphoELM]
22. Signalling regulators without a cited paper, each inhibits [this gene product]: Ppp3ca [Wang]
23. Egr1 induces transcription of [this gene product] [ExTRI, GEREDB, PAZAR, RegNetwork, TRED, TRRUST, DoRothEA confidence A; PMID 15381251, 15523672, 8195167]
24. Kdm5c represses transcription of [this gene product] [SIGNOR; PMID 31691806]
25. Sp1 (Transcription factor Sp1) induces transcription of [this gene product] [ExTRI, NTNU.Curated; PMID 23250796]
26. Phosphorylation at Ser9 by Camk1 [HPRD, KEA, PhosphoSite, SIGNOR, Sparser, dbPTM; PMID 10571231, 12237306, 9395448, 23461423]; Pak2 [HPRD, KEA, PhosphoSite, SIGNOR; PMID 10571231, 12237306]; Prkaca [HPRD, KEA, PhosphoSite, SIGNOR; PMID 10571231, 12237306]; Prkaca [PhosphoSite, SIGNOR; PMID 10571231]; Prkaa1 [SIGNOR; PMID 10880969]; Pak1 [PhosphoSite]; Prkcg [PhosphoSite]
27. Phosphorylation at Ser62 by Cdk5 [HPRD, KEA; PMID 8702879]; Mapk3 [PhosphoSite]; Mapk1 [PhosphoSite]
28. Phosphorylation at Ser67 by Cdk5 [HPRD, KEA, PhosphoSite; PMID 8702879]; Mapk3 [PhosphoSite]; Mapk1 [PhosphoSite]
29. Phosphorylation at Tyr301 by Src [PhosphoSite, REACH, Sparser; PMID 23173039, 27115346]
30. Phosphorylation at Ser436 by Uhmk1 [KEA, PhosphoSite, SIGNOR, phosphoELM; PMID 10880969]
31. Phosphorylation at Ser549 by Cdk5 [HPRD, KEA, PhosphoSite, REACH, SIGNOR, Sparser, phosphoELM; PMID 8702879, 15822905, 10880969, 26903856, 28502042]; Pdpk1 [dbPTM; PMID 15822905]; Cdk2 [HPRD, KEA, PhosphoSite, phosphoELM; PMID 17570479]; Mapk3 [PhosphoSite]; Mapk1 [PhosphoSite]; Prkcg [PhosphoSite]; Cdk10 [HPRD, PhosphoSite, phosphoELM]; A0A8I6A6S0 [HPRD, PhosphoSite, phosphoELM]; A6K295 [HPRD, PhosphoSite, phosphoELM]; Cdk7 [HPRD, PhosphoSite, phosphoELM]; A0A8I5ZYM4 [HPRD, PhosphoSite, phosphoELM]; Cdk9 [HPRD, PhosphoSite, phosphoELM]; Cdk1 [HPRD, PhosphoSite, phosphoELM]; A6KIJ0 [HPRD, PhosphoSite, phosphoELM]; Cdk11b [HPRD, PhosphoSite, phosphoELM]; Cdk12 [HPRD, PhosphoSite, phosphoELM]; Cdk16 [HPRD, PhosphoSite, phosphoELM]; A6IFX6 [HPRD, PhosphoSite, phosphoELM]; Cdk18 [HPRD, PhosphoSite, phosphoELM]; Cdk20 [HPRD, PhosphoSite, phosphoELM]
32. Phosphorylation at Ser551 by Cdk5 [HPRD, KEA, PhosphoSite, REACH, SIGNOR, Sparser, phosphoELM; PMID 8702879, 15822905, 10880969, 26903856, 28502042, 33242424]; Pdpk1 [dbPTM; PMID 15822905]; Cdk2 [HPRD, KEA, PhosphoSite, phosphoELM; PMID 17570479]; Prkcg [PhosphoSite]; Cdk10 [HPRD, PhosphoSite, phosphoELM]; A0A8I6A6S0 [HPRD, PhosphoSite, phosphoELM]; A6K295 [HPRD, PhosphoSite, phosphoELM]; Cdk7 [HPRD, PhosphoSite, phosphoELM]; A0A8I5ZYM4 [HPRD, PhosphoSite, phosphoELM]; Cdk9 [HPRD, PhosphoSite, phosphoELM]; Cdk1 [HPRD, PhosphoSite, phosphoELM]; A6KIJ0 [HPRD, PhosphoSite, phosphoELM]; Cdk11b [HPRD, PhosphoSite, phosphoELM]; Cdk12 [HPRD, PhosphoSite, phosphoELM]; Cdk16 [HPRD, PhosphoSite, phosphoELM]; A6IFX6 [HPRD, PhosphoSite, phosphoELM]; Cdk18 [HPRD, PhosphoSite, phosphoELM]; Cdk20 [HPRD, PhosphoSite, phosphoELM]
33. Phosphorylation at Ser566 by Camk2g [SIGNOR; PMID 3118371]; Camk2g [HPRD, KEA, SIGNOR; PMID 3118371]; Camk2a [PhosphoSite]
34. Phosphorylation at Ser568 by Camk2g [HPRD, KEA, SIGNOR; PMID 3118371]
35. Phosphorylation at Ser603 by Camk2g [HPRD, KEA, PhosphoSite, SIGNOR, Sparser, phosphoELM; PMID 12237306, 15822905, 3118371, 30028969]; Pak3 [HPRD, KEA, PhosphoSite, SIGNOR, phosphoELM; PMID 12237306, 15822905, 3118371]; A0A8I6A2T9 [HPRD, KEA, PhosphoSite, SIGNOR, phosphoELM; PMID 12237306, 15822905, 3118371]; Pak1 [PhosphoSite, SIGNOR; PMID 12237306]; Camk2g [SIGNOR; PMID 3118371]; Camk2a [PhosphoSite]; Camk2a [PhosphoSite]; Prkcg [PhosphoSite]
36. Phosphorylation at Ser682 by A6J4J4 [PhosphoSite]
37. Binding partners, no direction known: A6IKX9 [HPRD, Lit-BM-17; PMID 10358015]; Capzb [CA1, Cui2007, Wang; PMID 9463375]; Crk [HPRD, SPIKE; PMID 10899172, 16713569]; Grb2 [BioGRID, HPRD; PMID 8022809, 10899172]; Kat5 [HPRD, SPIKE; PMID 16169070]; Otof [SPIKE; PMID 17055430, 18287496, 19004828]; Plcg1 [CA1, Cui2007, HPRD, Wang; PMID 10899172]; [this gene product] [HINT, HPRD; PMID 28533388, 9463375]; Vim [HPRD, SPIKE; PMID 16169070]

Target: Syn1
Identifier: P09951
Protein name: Synapsin-1